Phosphatidylinositol signaling pathway in Phyllostomus discolor

Class: Signal transduction. Proteins placed by automatic annotation (unreviewed entries).

Member. Genes: INPP4B (A0A6J2MA18)
  1D-myo-inositol 3,4-bisphosphate + H2O = 1D-myo-inositol 3-phosphate + phosphate [RHEA:43388]
Member. Genes: INPP4A (A0A7E6E318)
  1D-myo-inositol 3,4-bisphosphate + H2O = 1D-myo-inositol 3-phosphate + phosphate [RHEA:43388]
  1D-myo-inositol 1,3,4-trisphosphate + H2O = 1D-myo-inositol 1,3-bisphosphate + phosphate [RHEA:43392]
Member. Genes: INPP4A (A0A6J2LTH1)
  1D-myo-inositol 1,3,4-trisphosphate + H2O = 1D-myo-inositol 1,3-bisphosphate + phosphate [RHEA:43392]
  1D-myo-inositol 3,4-bisphosphate + H2O = 1D-myo-inositol 3-phosphate + phosphate [RHEA:43388]
